Pseudosulfitobacter pseudonitzschiae SC1-114
============================================

Carbohydrate-active enzymes of this genome, by CAZy family (locus or protein name [GenBank protein]).
Taxonomy ID: 1402135
Lineage: cellular organisms; Bacteria; Pseudomonadati; Pseudomonadota; Alphaproteobacteria; Rhodobacterales; Roseobacteraceae; Pseudosulfitobacter
Glycoside Hydrolases (GH) in 27 proteins; GlycosylTransferases (GT) in 53 proteins; Carbohydrate Esterases (CE) in 2 proteins; Carbohydrate-Binding Modules (CBM) in 2 proteins

GH3 (1): LOE10_14925 (NagZ) [UFF44908.1]
GH8 (1): LOE10_01355 [UFF45988.1]
GH13 (1): LOE10_01135 [UFF45946.1]
GH23 (10): LOE10_10525 [UFF44091.1]; LOE10_23750 (fragment) [UFF48518.1]; LOE10_23725 [UFF48537.1]; LOE10_17970 [UFF45484.1]; LOE10_06115 [UFF46881.1]; LOE10_21480 [UFF48262.1]; LOE10_12345 [UFF44428.1]; LOE10_23755 (fragment) [UFF48519.1]; LOE10_11700 [UFF44312.1]; LOE10_21455 [UFF48086.1]
GH24 (3): LOE10_13360 [UFF44612.1]; LOE10_15280 [UFF47641.1]; LOE10_12740 [UFF44502.1]
GH25 (1): LOE10_00385 [UFF45801.1]
GH39 (1): LOE10_02020 [UFF46114.1]
GH102 (1): LOE10_03945 [UFF46469.1]
GH103 (4): LOE10_04300 [UFF46539.1]; LOE10_11570 [UFF44288.1]; LOE10_06830 [UFF47015.1]; LOE10_01810 [UFF46072.1]
GH105 (1): LOE10_20090 [UFF47943.1]
GH108 (1): LOE10_15935 [UFF45098.1]
GH186 (1): LOE10_18740 [UFF45631.1]
GHnc (1): LOE10_05070 [UFF46688.1]
GT1 (2): LOE10_00990 [UFF45918.1]; LOE10_00970 [UFF45915.1]
GT2 (11): LOE10_18745 (MdoH) [UFF45632.1]; LOE10_09515 [UFF47526.1]; LOE10_00070 [UFF45740.1]; LOE10_10690 [UFF44121.1]; LOE10_03310 [UFF46349.1]; LOE10_17715 [UFF45434.1]; LOE10_01365 [UFF45990.1]; LOE10_20710 [UFF47817.1]; LOE10_20695 [UFF47814.1]; LOE10_00075 [UFF45741.1]; LOE10_20715 [UFF47818.1]
GT4 (14): LOE10_03075 [UFF46304.1]; LOE10_00065 [UFF45739.1]; LOE10_03295 [UFF46346.1]; LOE10_20350 [UFF47749.1]; LOE10_16470 [UFF45200.1]; LOE10_10790 [UFF44139.1]; LOE10_20500 [UFF47778.1]; LOE10_00975 [UFF45916.1]; LOE10_00980 (fragment) [UFF47532.1]; LOE10_02045 [UFF46119.1]; LOE10_02080 [UFF46126.1]; LOE10_20355 [UFF47750.1]; LOE10_23070 [UFF48393.1]; LOE10_12150 [UFF44397.1]
GT11 (1): LOE10_05145 [UFF46703.1]
GT14 (2): LOE10_05885 [UFF46837.1]; LOE10_03285 [UFF46345.1]
GT19 (1): LOE10_12435 (LpxB) [UFF44444.1]
GT25 (2): LOE10_12255 [UFF44414.1]; LOE10_05160 [UFF46706.1]
GT26 (1): LOE10_00105 [UFF45747.1]
GT28 (1): LOE10_16715 [UFF45245.1]
GT30 (2): LOE10_16465 [UFF45199.1]; LOE10_04925 [UFF46659.1]
GT32 (2): LOE10_02665 [UFF46228.1]; LOE10_09325 [UFF47488.1]
GT51 (4): LOE10_04500 (PbpC) [UFF46576.1]; LOE10_15135 [UFF44948.1]; LOE10_03160 (MtgA) [UFF46321.1]; LOE10_05925 [UFF46844.1]
GT81 (1): LOE10_01860 [UFF46082.1]
GT107+GT107 (1): LOE10_07915 [UFF47220.1]
GT119 (2): LOE10_01635 (RodA) [UFF46038.1]; LOE10_16720 (FtsW) [UFF45246.1]
GTnc (6): LOE10_16005 [UFF45112.1]; LOE10_02075 [UFF46125.1]; LOE10_16015 [UFF45114.1]; LOE10_08620 [UFF47356.1]; LOE10_20495 [UFF47777.1]; LOE10_12260 [UFF44415.1]
CE4 (1): LOE10_21105 (PuuE) [UFF48018.1]
CE11 (1): LOE10_16665 (LpxC) [UFF45236.1]
CBM50 (1): LOE10_11400 [UFF44256.1]
CBM50+CBM50 (1): LOE10_16115 [UFF45133.1]